Glycine and Serine Metabolism in Caenispirillum salinarum AK4
Subsystem of EMBL GEMs Caenispirillum salinarum AK4, a genome-scale metabolic model of Caenispirillum salinarum AK4. It holds 7 reactions and 8 genes.
The model file names no subsystems; reactions are grouped by the subsystem or pathway that their identifiers have in BiGG, VMH, KEGG or MetaCyc, so a group may be only a fragment of its pathway.

1. Glycerate kinase, EC 2.7.1.31
   ATP + (R)-Glycerate → D-Glycerate 2-phosphate + ADP + H+  (cytosol)
   Genes: WP_009538460.1

2. Phosphoglycerate dehydrogenase, EC 1.1.1.95
   3-Phospho-D-glycerate + NAD+ → 3-Phosphohydroxypyruvate + H+ + NADH  (cytosol)
   Genes: WP_009542316.1

3. Phosphoserine transaminase, EC 2.6.1.52
   3-Phosphohydroxypyruvate + L-Glutamate → 2-Oxoglutarate + O-Phospho-L-serine  (cytosol)
   Genes: WP_009539851.1

4. Phosphoserine phosphatase (L-serine), EC 3.1.3.3
   H2O + O-Phospho-L-serine → Phosphate + L-Serine  (cytosol)
   Genes: WP_009540574.1

5. Glycine hydroxymethyltransferase, reversible, EC 2.1.2.1
   L-Serine + 5,6,7,8-Tetrahydrofolate ⇌ Glycine + H2O + 5,10-Methylenetetrahydrofolate  (cytosol)
   Genes: WP_009540078.1

6. Glycine C-acetyltransferase, EC 2.3.1.37
   Acetyl-CoA + Glycine ⇌ L-2-Amino-3-oxobutanoate + CoA  (cytosol)

7. L-serine deaminase, EC 4.3.1.19
   L-Serine → Ammonium + Pyruvate  (cytosol)
   Genes: WP_009539920.1 or WP_009540092.1 or WP_043645470.1